Pyrimidine metabolism - Labrys sp. KNU-23
KEGG pathway lne00240
Organism: Labrys sp. KNU-23 (Prokaryotes > Bacteria > Alphaproteobacteria > Labrys)
Genes are placed on KEGG's reference pathway by orthology. The organism may not use every step.
Class: Metabolism > Nucleotide metabolism

## Pyrimidine degradation, uracil => beta-alanine, thymine => 3-aminoisobutanoate (module M00046, complete in this genome)
(1) Uracil <=> 5,6-Dihydrouracil. 5,6-Dihydrouracil + NAD+ <=> Uracil + NADH + H+ (R00977, EC 1.3.1.1). Catalysed by dihydropyrimidine dehydrogenase (NAD+) subunit PreT: FZC33_29560; dihydropyrimidine dehydrogenase (NAD+) subunit PreA: preA (FZC33_29565).
(2) 5,6-Dihydrouracil <=> 3-Ureidopropionate. 5,6-Dihydrouracil + H2O <=> 3-Ureidopropionate (R02269, EC 3.5.2.2). Catalysed by dihydropyrimidinase: hydA (FZC33_29700).
(3) 3-Ureidopropionate => beta-Alanine. 3-Ureidopropionate + H2O <=> beta-Alanine + CO2 + Ammonia (R00905, EC 3.5.1.6). Catalysed by beta-ureidopropionase / N-carbamoyl-L-amino-acid hydrolase: FZC33_29715, FZC33_03695, FZC33_27200, FZC33_27405.
(4) New starting compound: Thymine <=> (R)-5,6-Dihydrothymine. (R)-5,6-Dihydrothymine + NAD+ <=> Thymine + NADH + H+ (R11026, EC 1.3.1.1). Catalysed by dihydropyrimidine dehydrogenase (NAD+) subunit PreT: FZC33_29560; dihydropyrimidine dehydrogenase (NAD+) subunit PreA: preA.
(5) (R)-5,6-Dihydrothymine <=> (R)-3-Ureidoisobutyrate. (R)-5,6-Dihydrothymine + H2O <=> (R)-3-Ureidoisobutyrate (R03055, EC 3.5.2.2). Catalysed by dihydropyrimidinase: hydA.
(6) (R)-3-Ureidoisobutyrate => (R)-3-Amino-2-methylpropanoate. (R)-3-Ureidoisobutyrate + H2O <=> (R)-3-Amino-2-methylpropanoate + CO2 + Ammonia (R04666, EC 3.5.1.6). Catalysed by beta-ureidopropionase / N-carbamoyl-L-amino-acid hydrolase: FZC33_29715, FZC33_03695, FZC33_27200, FZC33_27405.

## Pyrimidine deoxyribonucleotide biosynthesis, UDP => dTTP (module M00938, complete in this genome)
(1) UDP => dUDP. dUDP + Thioredoxin disulfide + H2O <=> Thioredoxin + UDP (R02018, EC 1.17.4.1). Catalysed by ribonucleoside-diphosphate reductase alpha chain: FZC33_11585, FZC33_31725; ribonucleoside-diphosphate reductase beta chain: FZC33_31720.
(2) dUDP <=> dUTP. ATP + dUDP <=> ADP + dUTP (R02331, EC 2.7.4.6). Catalysed by nucleoside-diphosphate kinase: FZC33_30500.
(3) dUTP => dUMP. dUTP + H2O <=> dUMP + Diphosphate (R02100, EC 3.6.1.23). Catalysed by dUTP diphosphatase: FZC33_22565.
(4) dUMP => dTMP. dUMP + 5,10-Methylenetetrahydrofolate <=> Dihydrofolate + dTMP (R02101, EC 2.1.1.45). Catalysed by thymidylate synthase: thyA (FZC33_12790).
(5) dTMP => dTDP. ATP + dTMP <=> ADP + dTDP (R02094, EC 2.7.4.9). Catalysed by dTMP kinase: FZC33_09790.
(6) dTDP <=> dTTP. ATP + dTDP <=> ADP + dTTP (R02093, EC 2.7.4.6). Catalysed by nucleoside-diphosphate kinase: FZC33_30500.

## Pyrimidine ribonucleotide biosynthesis, UMP => UDP/UTP,CDP/CTP (module M00052, complete in this genome)
(1) UMP <=> UDP. ATP + UMP <=> ADP + UDP (R00158, EC 2.7.4.22). Catalysed by uridylate kinase: FZC33_11110.
(2) UDP <=> UTP. ATP + UDP <=> ADP + UTP (R00156, EC 2.7.4.6). Catalysed by nucleoside-diphosphate kinase: FZC33_30500.
(3) UTP => CTP. ATP + UTP + Ammonia <=> ADP + Orthophosphate + CTP (R00571, EC 6.3.4.2). Catalysed by CTP synthase: FZC33_33140. Alternatively: ATP + UTP + L-Glutamine + H2O <=> ADP + Orthophosphate + CTP + L-Glutamate (R00573, EC 6.3.4.2). Catalysed by CTP synthase: FZC33_33140.
(4) CTP <=> CDP. ATP + CDP <=> ADP + CTP (R00570, EC 2.7.4.6). Catalysed by nucleoside-diphosphate kinase: FZC33_30500.

## Deoxyribonucleotide biosynthesis, ADP/GDP/CDP/UDP => dATP/dGTP/dCTP/dUTP (module M00053, complete in this genome)
(1) ADP => dADP. dADP + Thioredoxin disulfide + H2O <=> Thioredoxin + ADP (R02017, EC 1.17.4.1). Catalysed by ribonucleoside-diphosphate reductase alpha chain: FZC33_11585, FZC33_31725; ribonucleoside-diphosphate reductase beta chain: FZC33_31720.
(2) dADP => dATP. ATP + dADP <=> ADP + dATP (R01137, EC 2.7.4.6). Catalysed by nucleoside-diphosphate kinase: FZC33_30500.
(3) New starting compound: GDP => dGDP. dGDP + Thioredoxin disulfide + H2O <=> GDP + Thioredoxin (R02019, EC 1.17.4.1). Catalysed by ribonucleoside-diphosphate reductase alpha chain: FZC33_11585, FZC33_31725; ribonucleoside-diphosphate reductase beta chain: FZC33_31720.
(4) dGDP => dGTP. ATP + dGDP <=> ADP + dGTP (R01857, EC 2.7.4.6). Catalysed by nucleoside-diphosphate kinase: FZC33_30500.
(5) New starting compound: CDP => dCDP. dCDP + Thioredoxin disulfide + H2O <=> Thioredoxin + CDP (R02024, EC 1.17.4.1). Catalysed by ribonucleoside-diphosphate reductase alpha chain: FZC33_11585, FZC33_31725; ribonucleoside-diphosphate reductase beta chain: FZC33_31720.
(6) dCDP <=> dCTP. ATP + dCDP <=> ADP + dCTP (R02326, EC 2.7.4.6). Catalysed by nucleoside-diphosphate kinase: FZC33_30500.
(7) New starting compound: UDP => dUDP. Reaction R02018 (FZC33_11585, FZC33_31725, FZC33_31720), as in step 1 of module M00938.
(8) dUDP <=> dUTP. Reaction R02331 (FZC33_30500), as in step 2 of module M00938.

## De novo pyrimidine biosynthesis, glutamine (+ PRPP) => UMP (module M00051, partly present)
(1) L-Glutamine => Carbamoyl phosphate. 2 ATP + L-Glutamine + HCO3- + H2O <=> 2 ADP + Orthophosphate + L-Glutamate + Carbamoyl phosphate (R00575, EC 6.3.5.5). Catalysed by carbamoyl-phosphate synthase large subunit: carB (FZC33_30905); carbamoyl-phosphate synthase small subunit: carA (FZC33_30880).
(2) Carbamoyl phosphate => N-Carbamoyl-L-aspartate. Carbamoyl phosphate + L-Aspartate <=> Orthophosphate + N-Carbamoyl-L-aspartate (R01397, EC 2.1.3.2). Catalysed by aspartate carbamoyltransferase catalytic subunit: FZC33_10295.
(3) N-Carbamoyl-L-aspartate <=> (S)-Dihydroorotate. (S)-Dihydroorotate + H2O <=> N-Carbamoyl-L-aspartate (R01993, EC 3.5.2.3). Catalysed by dihydroorotase: FZC33_09465, FZC33_14390, FZC33_10300.
(4) (S)-Dihydroorotate <=> Orotate. (S)-Dihydroorotate + Quinone <=> Orotate + Hydroquinone (R01868, EC 1.3.5.2). Catalysed by dihydroorotate dehydrogenase: FZC33_25950.
(5) Orotate + 5-Phospho-alpha-D-ribose 1-diphosphate <=> Orotidine 5'-phosphate. Orotidine 5'-phosphate + Diphosphate <=> Orotate + 5-Phospho-alpha-D-ribose 1-diphosphate (R01870, EC 2.4.2.10). Catalysed by orotate phosphoribosyltransferase: FZC33_31205.
(6) Orotidine 5'-phosphate => UMP. Orotidine 5'-phosphate <=> UMP + CO2 (R00965, EC 4.1.1.23). Catalysed by orotidine-5'-phosphate decarboxylase: pyrF (FZC33_25110).

## Further reactions
Uracil => (Z)-3-Ureidoacrylate peracid. Uracil + Reduced FMN + Oxygen <=> (Z)-3-Ureidoacrylate peracid + FMN (R09936, EC 1.14.99.46). Catalysed by flavin reductase: FZC33_03825.
3-Oxopropanoate => 3-Hydroxypropanoate. 3-Hydroxypropanoate + NADP+ <=> 3-Oxopropanoate + NADPH + H+ (R09289, EC 1.1.1.-). Catalysed by 3-hydroxy acid dehydrogenase / malonic semialdehyde reductase: FZC33_01165.
Uracil => UMP. UMP + Diphosphate <=> Uracil + 5-Phospho-alpha-D-ribose 1-diphosphate (R00966, EC 2.4.2.9). Catalysed by uracil phosphoribosyltransferase: FZC33_26510.
UMP => Uridine. UMP + H2O <=> Uridine + Orthophosphate (R00963, EC 3.1.3.5). Catalysed by 5'/3'-nucleotidase: surE (FZC33_10025); 5'-nucleotidase / UDP-sugar diphosphatase: FZC33_16840.
Uracil <=> Pseudouridine 5'-phosphate. Uracil + D-Ribose 5-phosphate <=> Pseudouridine 5'-phosphate + H2O (R01055, EC 4.2.1.70). Catalysed by pseudouridylate synthase: FZC33_27885.
dUMP => dUDP. ATP + dUMP <=> ADP + dUDP (R02098, EC 2.7.4.9). Catalysed by dTMP kinase: FZC33_09790.
dUMP => Deoxyuridine. dUMP + H2O <=> Deoxyuridine + Orthophosphate (R02102, EC 3.1.3.5, 3.1.3.89). Catalysed by 5'/3'-nucleotidase: surE; 5'-nucleotidase: FZC33_14415; 5'-nucleotidase / UDP-sugar diphosphatase: FZC33_16840.
Deoxyuridine <=> Uracil. Deoxyuridine + Orthophosphate <=> Uracil + 2-Deoxy-D-ribose 1-phosphate (R02484, EC 2.4.2.4). Catalysed by thymidine phosphorylase: deoA (FZC33_26350).
dTMP => Thymidine. dTMP + H2O <=> Thymidine + Orthophosphate (R01569, EC 3.1.3.5, 3.1.3.89). Catalysed by 5'/3'-nucleotidase: surE; 5'-nucleotidase: FZC33_14415; 5'-nucleotidase / UDP-sugar diphosphatase: FZC33_16840.
Thymidine <=> Thymine + 2-Deoxy-D-ribose 1-phosphate. Thymidine + Orthophosphate <=> Thymine + 2-Deoxy-D-ribose 1-phosphate (R01570, EC 2.4.2.4). Catalysed by thymidine phosphorylase: deoA.
dTTP => dTMP. dTTP + H2O <=> dTMP + Diphosphate (R11323, EC 3.6.1.9, 3.6.1.-). Catalysed by nucleoside triphosphate diphosphatase: mazG (FZC33_33080); nucleoside triphosphate pyrophosphatase: maf (FZC33_27445), FZC33_21510.
UTP => UMP. UTP + H2O <=> UMP + Diphosphate (R00662, EC 3.6.1.9, 3.6.1.-). Catalysed by nucleoside triphosphate diphosphatase: mazG; nucleoside triphosphate pyrophosphatase: maf, FZC33_21510.
CTP => CMP. CTP + H2O <=> CMP + Diphosphate (R00515, EC 3.6.1.9, 3.6.1.-). Catalysed by nucleoside triphosphate diphosphatase: mazG; nucleoside triphosphate pyrophosphatase: maf, FZC33_21510.
Cytosine => Uracil. Cytosine + H2O <=> Uracil + Ammonia (R00974, EC 3.5.4.1). Catalysed by cytosine/creatinine deaminase: FZC33_08010, FZC33_16525, FZC33_29820.
CMP => Cytidine. CMP + H2O <=> Cytidine + Orthophosphate (R00511, EC 3.1.3.5). Catalysed by 5'/3'-nucleotidase: surE; 5'-nucleotidase / UDP-sugar diphosphatase: FZC33_16840.
CMP <=> CDP. ATP + CMP <=> ADP + CDP (R00512, EC 2.7.4.25). Catalysed by CMP/dCMP kinase: FZC33_22645.
dCMP => Deoxycytidine. dCMP + H2O <=> Deoxycytidine + Orthophosphate (R01664, EC 3.1.3.5, 3.1.3.89). Catalysed by 5'/3'-nucleotidase: surE; 5'-nucleotidase: FZC33_14415; 5'-nucleotidase / UDP-sugar diphosphatase: FZC33_16840.
dCMP <=> dCDP. ATP + dCMP <=> ADP + dCDP (R01665, EC 2.7.4.25). Catalysed by CMP/dCMP kinase: FZC33_22645.
2'-Deoxy-5-hydroxymethylcytidine-5'-diphosphate => 2'-Deoxy-5-hydroxymethylcytidine-5'-triphosphate. 2'-Deoxy-5-hydroxymethylcytidine-5'-diphosphate + ATP <=> 2'-Deoxy-5-hydroxymethylcytidine-5'-triphosphate + ADP (R00139, EC 2.7.4.6). Catalysed by nucleoside-diphosphate kinase: FZC33_30500.
Deoxycytidine => Deoxyuridine. Deoxycytidine + H2O <=> Deoxyuridine + Ammonia (R02485, EC 3.5.4.5). Catalysed by cytidine deaminase: FZC33_26360.
dCTP => dUTP. dCTP + H2O <=> dUTP + Ammonia (R02325, EC 3.5.4.13). Catalysed by dCTP deaminase: FZC33_10900.
Cytidine => Uridine. Cytidine + H2O <=> Uridine + Ammonia (R01878, EC 3.5.4.5). Catalysed by cytidine deaminase: FZC33_26360.
5-Methylcytosine => Thymine. 5-Methylcytosine + H2O <=> Thymine + Ammonia (R01411, EC 3.5.4.1). Catalysed by cytosine/creatinine deaminase: FZC33_08010, FZC33_16525, FZC33_29820.
2',3'-Cyclic UMP => 3'-UMP. 2',3'-Cyclic UMP + H2O <=> 3'-UMP (R03538, EC 3.1.4.16). Catalysed by 2',3'-cyclic-nucleotide 2'-phosphodiesterase: FZC33_16135.
3'-UMP => Uridine. 3'-UMP + H2O <=> Uridine + Orthophosphate (R01877, EC 3.1.3.6). Catalysed by 5'/3'-nucleotidase: surE.
2',3'-Cyclic CMP => 3'-CMP. 2',3'-Cyclic CMP + H2O <=> 3'-CMP (R03929, EC 3.1.4.16). Catalysed by 2',3'-cyclic-nucleotide 2'-phosphodiesterase: FZC33_16135.
3'-CMP => Cytidine. 3'-CMP + H2O <=> Cytidine + Orthophosphate (R02370, EC 3.1.3.6). Catalysed by 5'/3'-nucleotidase: surE.

## Modules complete in this genome
Pyrimidine degradation, uracil => beta-alanine, thymine => 3-aminoisobutanoate (M00046)
Pyrimidine ribonucleotide biosynthesis, UMP => UDP/UTP,CDP/CTP (M00052)
Deoxyribonucleotide biosynthesis, ADP/GDP/CDP/UDP => dATP/dGTP/dCTP/dUTP (M00053)
Pyrimidine deoxyribonucleotide biosynthesis, UDP => dTTP (M00938)
